MapMan bin: Protein biosynthesis > translation elongation
Species: Panicum hallii
Database: MapMan bin assignment (PLAZA 5.0)
Identifier: 17.5
Parent bin: Protein biosynthesis
Child terms with annotated genes: Protein biosynthesis > translation elongation > eEF1 aminoacyl-tRNA binding factor activity (15); Protein biosynthesis > translation elongation > eEF2 mRNA-translocation factor activity (16); Protein biosynthesis > translation elongation > eEF5 poly-P/G elongation factor activity (8)

Protein biosynthesis > translation elongation > eEF1 aminoacyl-tRNA binding factor activity (15):
Pahal.4G104900, Pahal.3G305400, Pahal.3G304200, Pahal.3G305600, Pahal.9G123500, Pahal.9G435300, Pahal.2G445600, Pahal.4G105000, Pahal.3G304300, Pahal.3G304900, Pahal.1G089800, Pahal.2G474200, Pahal.3G305200, Pahal.2G478300, Pahal.3G304100

Protein biosynthesis > translation elongation > eEF2 mRNA-translocation factor activity (16):
Pahal.1G440100, Pahal.1G445200, Pahal.2G291000, Pahal.5G120500, Pahal.5G164300, Pahal.5G164700, Pahal.5G176400, Pahal.5G436600, Pahal.6G294132, Pahal.6G294200, Pahal.7G213700, Pahal.8G103400, Pahal.9G059600, Pahal.9G151400, Pahal.9G461400, Pahal.9G461500

Protein biosynthesis > translation elongation > eEF5 poly-P/G elongation factor activity (8):
- Pahal.3G442500
- Pahal.9G094300
- Pahal.2G293700
- Pahal.2G125700
- Pahal.1G451500
- Pahal.9G080500
- Pahal.2G436100
- Pahal.2G006300
